A KEGG organism pathway
Organism: Acidovorax sp. JS42 (Prokaryotes > Bacteria > Betaproteobacteria > Acidovorax)
Projected from a reference pathway through KEGG orthologs, so not all of it need apply to this organism.

[Reactions]
- 1-Acyl-sn-glycerol 3-phosphate => Phosphatidate. Phosphatidate + CoA <=> 1-Acyl-sn-glycerol 3-phosphate + Acyl-CoA (R02241, EC 2.3.1.51). Catalysed by 1-acyl-sn-glycerol-3-phosphate acyltransferase: Ajs_0530, Ajs_3568.
- Glycerol => sn-Glycerol 3-phosphate. ATP + Glycerol <=> ADP + sn-Glycerol 3-phosphate (R00847, EC 2.7.1.30). Catalysed by glycerol kinase: Ajs_0382.
- Acyl phosphate + sn-Glycerol 3-phosphate => 1-Acyl-sn-glycerol 3-phosphate. Acyl phosphate + sn-Glycerol 3-phosphate <=> 1-Acyl-sn-glycerol 3-phosphate + Orthophosphate (R12241, EC 2.3.1.275). Catalysed by acyl phosphate:glycerol-3-phosphate acyltransferase: Ajs_2753.
- 1,2-Diacyl-sn-glycerol => Phosphatidate. ATP + 1,2-Diacyl-sn-glycerol <=> ADP + Phosphatidate (R02240, EC 2.7.1.107). Catalysed by diacylglycerol kinase (ATP): Ajs_1764.
- D-Glyceraldehyde <=> D-Glycerate. D-Glyceraldehyde + NAD+ + H2O <=> D-Glycerate + NADH + H+ (R01752, EC 1.2.1.3). Catalysed by aldehyde dehydrogenase (NAD+): Ajs_1756.
- D-Glycerate => 2-Phospho-D-glycerate. D-Glycerate + ATP <=> 2-Phospho-D-glycerate + ADP (R08572, EC 2.7.1.165). Catalysed by glycerate 2-kinase: Ajs_1122.
- Glycerol <=> D-Glyceraldehyde. Glycerol + NADP+ <=> D-Glyceraldehyde + NADPH + H+ (R01041, EC 1.1.1.2). Catalysed by alcohol dehydrogenase (NADP+): Ajs_0645.
- Acyl-[acyl-carrier protein] => Acyl phosphate. Acyl-[acyl-carrier protein] + Orthophosphate <=> Acyl phosphate + Acyl-carrier protein (R12240, EC 2.3.1.274). Catalysed by phosphate acyltransferase: Ajs_3281.

[Compounds on the reference map, across all species]
UDP-glucose; Acyl-CoA; sn-Glycerol 3-phosphate; D-Glucose 1-phosphate; Glycerone phosphate; Glycerol; Fatty acid; Acyl-[acyl-carrier protein]; Glycerone; 3-Phospho-D-glycerate; D-Glycerate; Phosphatidate; Triacylglycerol; D-Glyceraldehyde; 2-Phospho-D-glycerate; 1,2-Diacyl-sn-glycerol; 1-Acyl-sn-glycerol 3-phosphate; 3-Hydroxypropanal; 1-Acylglycerol; Acyl phosphate; Propane-1,3-diol; 1,2-Diacyl-3-beta-D-galactosyl-sn-glycerol; 3-D-Glucosyl-1,2-diacylglycerol; 2-Acyl-3-O-(beta-D-galactosyl)-sn-glycerol; 1,2-Diacyl-3-[3-(alpha-D-N-acetylneuraminyl)-beta-D-galactosyl]-sn-glycerol; 3-beta-D-Galactosyl-sn-glycerol; Digalactosyl-diacylglycerol; Acyl1-monogalactosyl-diacylglycerol; Diglucosyldiacylglycerol; Glycerophosphoglycoglycerolipid; Lipoteichoic acid; 1,2-Diacyl-3-alpha-D-glucosyl-sn-glycerol; alpha-Kojibiosyldiacylglycerol; UDP-6-sulfoquinovose; Sulfoquinovosyldiacylglycerol; Glycerophosphoglycoglycerolipid; Lipoteichoic acid; 1,2-Diacyl-3-O-[beta-D-galactosyl-(1->6)-beta-D-galactosyl]-sn-glycerol

The pathway described above: Glycerolipid metabolism - Acidovorax sp. JS42
KEGG pathway ajs00561
Class: Metabolism > Lipid metabolism

[Related pathways]
- Glycolysis / Gluconeogenesis; Fatty acid degradation; Glycerophospholipid metabolism
